KBase model GCF_000231015.2: Transport
Organism: Desulfurococcus amylolyticus DSM 16532
42 reactions and 14 genes.
The model file names no subsystems; reactions are grouped by the subsystem or pathway that their identifiers have in BiGG, VMH, KEGG or MetaCyc, so a group may be only a fragment of its pathway.

1. Lead (Pb+2) ABC transporter (rxn10344_c0)
   H2O [cytosol] + ATP [cytosol] + Pb [cytosol] => ADP [cytosol] + Phosphate [cytosol] + H+ [cytosol] + Pb [extracellular space]
   Genes: DESFE_RS02400

2. oligopeptide-transporting ATPase (rxn05542_c0), EC 3.6.3.23, 3.A.1.5.-
   H2O [cytosol] + ATP [cytosol] + L-alanylglycine [extracellular space] => ADP [cytosol] + Phosphate [cytosol] + H+ [cytosol] + L-alanylglycine [cytosol]
   Genes: DESFE_RS01840 or DESFE_RS01835 or (DESFE_RS01550 and DESFE_RS03285) or DESFE_RS04625

3. Dipeptide transport via ABC system (ala-thr) (rxn05545_c0), EC 3.A.1.5.-
   H2O [cytosol] + ATP [cytosol] + ala-L-Thr-L [extracellular space] => ADP [cytosol] + Phosphate [cytosol] + H+ [cytosol] + ala-L-Thr-L [cytosol]
   Genes: DESFE_RS01840 or DESFE_RS01835 or (DESFE_RS01550 and DESFE_RS03285) or DESFE_RS04625

4. phosphate ABC transporter permease protein (rxn11268_c0)
   PPi [cytosol] + H+ [cytosol] => PPi [extracellular space] + H+ [extracellular space]
   Genes: DESFE_RS03440

5. Dipeptide transport via ABC system (ala-glu) (rxn05541_c0), EC 3.A.1.5.-
   H2O [cytosol] + ATP [cytosol] + ala-L-glu-L [extracellular space] => ADP [cytosol] + Phosphate [cytosol] + H+ [cytosol] + ala-L-glu-L [cytosol]
   Genes: DESFE_RS01840 or DESFE_RS01835 or (DESFE_RS01550 and DESFE_RS03285) or DESFE_RS04625

6. chromate transport out via proton antiport (rxn05526_c0), EC 2.A.51.-.-
   H+ [extracellular space] + chromate [cytosol] <=> H+ [cytosol] + chromate [extracellular space]
   Genes: DESFE_RS05200

7. oligopeptide-transporting ATPase (rxn05539_c0), EC 3.6.3.23, 3.A.1.5.-
   H2O [cytosol] + ATP [cytosol] + Cys-Gly [extracellular space] => ADP [cytosol] + Phosphate [cytosol] + H+ [cytosol] + Cys-Gly [cytosol]
   Genes: DESFE_RS01840 or DESFE_RS01835 or (DESFE_RS01550 and DESFE_RS03285) or DESFE_RS04625

8. oligopeptide-transporting ATPase (rxn05535_c0), EC 3.6.3.23, 3.A.1.5.-
   H2O [cytosol] + ATP [cytosol] + Gly-Met [extracellular space] => ADP [cytosol] + Phosphate [cytosol] + H+ [cytosol] + Gly-Met [cytosol]
   Genes: DESFE_RS01840 or DESFE_RS01835 or (DESFE_RS01550 and DESFE_RS03285) or DESFE_RS04625

9. Transport of citrate, extracellular (rxn05211_c0), EC 2.A.1.6.-
   H+ [extracellular space] + Citrate [extracellular space] <=> H+ [cytosol] + Citrate [cytosol]
   Genes: DESFE_RS00975

10. oligopeptide-transporting ATPase (rxn05533_c0), EC 3.6.3.23, 3.A.1.5.-
   H2O [cytosol] + ATP [cytosol] + ala-L-asp-L [extracellular space] => ADP [cytosol] + Phosphate [cytosol] + H+ [cytosol] + ala-L-asp-L [cytosol]
   Genes: DESFE_RS01840 or DESFE_RS01835 or (DESFE_RS01550 and DESFE_RS03285) or DESFE_RS04625

11. Gly-Phe ABC transporters (rxn12850_c0), EC 3.A.1.5.-
   H2O [cytosol] + ATP [cytosol] + Gly-Phe [extracellular space] => ADP [cytosol] + Phosphate [cytosol] + H+ [cytosol] + Gly-Phe [cytosol]
   Genes: DESFE_RS01840 or DESFE_RS01835 or (DESFE_RS01550 and DESFE_RS03285) or DESFE_RS04625

12. Gly-Cys ABC transporters (rxn12848_c0), EC 3.A.1.5.-
   H2O [cytosol] + ATP [cytosol] + Gly-Cys [extracellular space] => ADP [cytosol] + Phosphate [cytosol] + H+ [cytosol] + Gly-Cys [cytosol]
   Genes: DESFE_RS01840 or DESFE_RS01835 or (DESFE_RS01550 and DESFE_RS03285) or DESFE_RS04625

13. oligopeptide-transporting ATPase (rxn05547_c0), EC 3.6.3.23, 3.A.1.5.-
   H2O [cytosol] + ATP [cytosol] + Gly-Gln [extracellular space] => ADP [cytosol] + Phosphate [cytosol] + H+ [cytosol] + Gly-Gln [cytosol]
   Genes: DESFE_RS01840 or DESFE_RS01835 or (DESFE_RS01550 and DESFE_RS03285) or DESFE_RS04625

14. ATP phosphohydrolase (vitamin B12-importing) (rxn05515_c0), EC 3.6.3.33
   H2O [cytosol] + ATP [cytosol] + Vitamin B12r [extracellular space] => ADP [cytosol] + Phosphate [cytosol] + H+ [cytosol] + Vitamin B12r [cytosol]
   Genes: DESFE_RS00385

15. Mg2+-importing ATPase (rxn10571_c0), EC 3.6.3.2, 7.2.2.m
   H2O [cytosol] + ATP [cytosol] + Mg [extracellular space] => ADP [cytosol] + Phosphate [cytosol] + H+ [cytosol] + Mg [cytosol]

16. monosaccharide-transporting ATPase (rxn05549_c0), EC 3.6.3.17
   H2O [cytosol] + ATP [cytosol] + Thyminose [extracellular space] => ADP [cytosol] + Phosphate [cytosol] + H+ [cytosol] + Thyminose [cytosol]
   Genes: DESFE_RS00095 and DESFE_RS00090

17. Inorganic phosphate transporter (rxn05312_c0), EC 2.A.20.-.-
   Phosphate [cytosol] + H+ [cytosol] => Phosphate [extracellular space] + H+ [extracellular space]
   Genes: DESFE_RS03440

18. Gly-Try ABC transporters (rxn12851_c0), EC 3.A.1.5.-
   H2O [cytosol] + ATP [cytosol] + Gly-Tyr [extracellular space] => ADP [cytosol] + Phosphate [cytosol] + H+ [cytosol] + Gly-Tyr [cytosol]
   Genes: DESFE_RS01840 or DESFE_RS01835 or (DESFE_RS01550 and DESFE_RS03285) or DESFE_RS04625

19. Proton sodium antiport (rxn05209_c0)
   H+ [cytosol] + Na+ [extracellular space] <=> H+ [extracellular space] + Na+ [cytosol]
   Genes: DESFE_RS01360 or DESFE_RS01360

20. oligopeptide-transporting ATPase (rxn05544_c0), EC 3.6.3.23, 3.A.1.5.-
   H2O [cytosol] + ATP [cytosol] + Ala-Leu [extracellular space] => ADP [cytosol] + Phosphate [cytosol] + H+ [cytosol] + Ala-Leu [cytosol]
   Genes: DESFE_RS01840 or DESFE_RS01835 or (DESFE_RS01550 and DESFE_RS03285) or DESFE_RS04625

21. oligopeptide-transporting ATPase (rxn05537_c0), EC 3.6.3.23
   H2O [cytosol] + ATP [cytosol] + gly-asp-L [extracellular space] => ADP [cytosol] + Phosphate [cytosol] + H+ [cytosol] + gly-asp-L [cytosol]
   Genes: DESFE_RS01840 or DESFE_RS01835 or (DESFE_RS01550 and DESFE_RS03285) or DESFE_RS04625

22. Dipeptide transport via ABC system (gly-pro-L) (rxn05538_c0), EC 3.A.1.5.-
   H2O [cytosol] + ATP [cytosol] + gly-pro-L [extracellular space] => ADP [cytosol] + Phosphate [cytosol] + H+ [cytosol] + gly-pro-L [cytosol]
   Genes: DESFE_RS01840 or DESFE_RS01835 or (DESFE_RS01550 and DESFE_RS03285) or DESFE_RS04625

23. D-ribose transport out via ABC system (rxn05644_c0), EC 3.A.1.2.-
   H2O [cytosol] + ATP [cytosol] + D-Ribose [cytosol] => ADP [cytosol] + Phosphate [cytosol] + H+ [cytosol] + D-Ribose [extracellular space]
   Genes: DESFE_RS00095 and DESFE_RS00090

24. Gly-Leu ABC transporters (rxn12849_c0), EC 3.A.1.5.-
   H2O [cytosol] + ATP [cytosol] + Gly-Leu [extracellular space] => ADP [cytosol] + Phosphate [cytosol] + H+ [cytosol] + Gly-Leu [cytosol]
   Genes: DESFE_RS01840 or DESFE_RS01835 or (DESFE_RS01550 and DESFE_RS03285) or DESFE_RS04625

25. O2 transport via diffusion (rxn05468_c0)
   O2 [extracellular space] <=> O2 [cytosol]

26. Vitamin ABC transport (rxn05187_c0)
   H2O [cytosol] + ATP [cytosol] + Vitamin B12 [extracellular space] => ADP [cytosol] + Phosphate [cytosol] + H+ [cytosol] + Vitamin B12 [cytosol]
   Genes: DESFE_RS00385

27. Dipeptide transport via ABC system (gly-glu) (rxn05534_c0)
   H2O [cytosol] + ATP [cytosol] + gly-glu-L [extracellular space] => ADP [cytosol] + Phosphate [cytosol] + H+ [cytosol] + gly-glu-L [cytosol]
   Genes: DESFE_RS01840 or DESFE_RS01835 or (DESFE_RS01550 and DESFE_RS03285) or DESFE_RS04625

28. oligopeptide-transporting ATPase (rxn05540_c0), EC 3.6.3.23, 3.A.1.5.-
   H2O [cytosol] + ATP [cytosol] + Ala-Gln [extracellular space] => ADP [cytosol] + Phosphate [cytosol] + H+ [cytosol] + Ala-Gln [cytosol]
   Genes: DESFE_RS01840 or DESFE_RS01835 or (DESFE_RS01550 and DESFE_RS03285) or DESFE_RS04625

29. Dipeptide transport via ABC system (met-ala) (rxn05536_c0), EC 3.A.1.5.-
   H2O [cytosol] + ATP [cytosol] + met-L-ala-L [extracellular space] => ADP [cytosol] + Phosphate [cytosol] + H+ [cytosol] + met-L-ala-L [cytosol]
   Genes: DESFE_RS01840 or DESFE_RS01835 or (DESFE_RS01550 and DESFE_RS03285) or DESFE_RS04625

30. Dipeptide transport via ABC system (gly-asn) (rxn05546_c0), EC 3.A.1.5.-
   H2O [cytosol] + ATP [cytosol] + gly-asn-L [extracellular space] => ADP [cytosol] + Phosphate [cytosol] + H+ [cytosol] + gly-asn-L [cytosol]
   Genes: DESFE_RS01840 or DESFE_RS01835 or (DESFE_RS01550 and DESFE_RS03285) or DESFE_RS04625

31. oligopeptide-transporting ATPase (rxn05543_c0), EC 3.6.3.23, 3.A.1.5.-
   H2O [cytosol] + ATP [cytosol] + Ala-His [extracellular space] => ADP [cytosol] + Phosphate [cytosol] + H+ [cytosol] + Ala-His [cytosol]
   Genes: DESFE_RS01840 or DESFE_RS01835 or (DESFE_RS01550 and DESFE_RS03285) or DESFE_RS04625

32. CO2 transporter via diffusion (rxn05467_c0)
   CO2 [extracellular space] <=> CO2 [cytosol]

33. Nitrogen exchange, diffusion (rxn10577_c0)
   N2 [cytosol] => N2 [extracellular space]

34. chlorideion transport out via diffusion (rxn10473_c0)
   Cl- [extracellular space] => Cl- [cytosol]

35. cobalt transport in/out via permease (no H+) (rxn10474_c0)
   Co2+ [extracellular space] => Co2+ [cytosol]

36. ZN2t4 (rxn05315_c0)
   Zn2+ [extracellular space] + H+ [cytosol] + K+ [cytosol] => Zn2+ [cytosol] + H+ [extracellular space] + K+ [extracellular space]

37. Ammonia transport via diffusion (rxn05466_c0)
   NH3 [extracellular space] => NH3 [cytosol]

38. sulfate transport in via proton symport (rxn05651_c0), EC 2.A.53.-.-
   Sulfate [extracellular space] + H+ [extracellular space] => Sulfate [cytosol] + H+ [cytosol]

39. Copper transport via ABC system (rxn10481_c0)
   H2O [cytosol] + ATP [cytosol] + Cu2+ [extracellular space] => ADP [cytosol] + Phosphate [cytosol] + Cu2+ [cytosol] + H+ [cytosol]
   Genes: DESFE_RS02400

40. Copper-transporting ATPase (rxn05528_c0), EC 3.6.3.-, 3.6.3.4, 3.A.3.-.-
   H2O [cytosol] + ATP [cytosol] + Cu2+ [cytosol] => ADP [cytosol] + Phosphate [cytosol] + Cu2+ [extracellular space] + H+ [cytosol]
   Genes: DESFE_RS02400

41. EX_pro_L_e (rxn10945_c0)
   L-Proline [cytosol] <=> L-Proline [extracellular space]
   Genes: DESFE_RS03095

42. L-proline transport in via proton symport (rxn05638_c0)
   H+ [extracellular space] + L-Proline [extracellular space] <=> H+ [cytosol] + L-Proline [cytosol]
   Genes: DESFE_RS03095

Genes: DESFE_RS02400, DESFE_RS01840, DESFE_RS01835, DESFE_RS01550, DESFE_RS03285, DESFE_RS04625, DESFE_RS03440, DESFE_RS05200, DESFE_RS00975, DESFE_RS00385, DESFE_RS00095, DESFE_RS00090, DESFE_RS03095, DESFE_RS01360